Organism: Mus musculus (translated from human by orthology)

Regulation collected from pathway and interaction resources:
- Spp1 activates [this gene product] [CellChatDB, CellTalkDB, Fantom5, HPMR, HPRD, ICELLNET, Lit-BM-17, Ramilowski2015, SPIKE, STRING, Wang, connectomeDB2020, iTALK; PMID 21907263, 10657301, 12377945, 8560266, 12, 20146103, 20549562, 16713569]
- Camk2a (Calcium/calmodulin-dependent protein kinase type II subunit alpha) activates [this gene product] [Cui2007, HPRD, PhosphoSite, SIGNOR, Wang, iPTMnet, phosphoELM; PMID 11463356, 12032545, 1281449, 16785995, 19582779, 22865879, 9580567]
- Lgals9 acts on [this gene product] [CellChatDB, CellTalkDB, Cellinker, HINT, InnateDB, connectomeDB2020; PMID 25065622, 32103204, 20206131, 33961781]
- Mmp9 (Matrix metalloproteinase-9) acts on [this gene product] [CellTalkDB, Cellinker, Fantom5, HPRD, Ramilowski2015, SPIKE, STRING, connectomeDB2020, iTALK; PMID 10652271, 17912438, 18, 16189514]
- Srgn (Serglycin) acts on [this gene product] [Cellinker, HPRD, SPIKE; PMID 27819672, 29588174, 9334256, 16713569]
- Adam10 (Disintegrin and metalloproteinase domain-containing protein 10) activates [this gene product] [CellTalkDB, SIGNOR; PMID 18971959, 26284334]
- Col14a1 (Collagen alpha-1(XIV) chain) acts on [this gene product] [CellTalkDB, Cellinker, Fantom5, HPRD, Ramilowski2015, SPIKE, connectomeDB2020, iTALK; PMID 8986622, 16189514]
- Col1a1 (Collagen alpha-1(I) chain) activates [this gene product] [CellChatDB, CellTalkDB, Cellinker, Fantom5, HPRD, KEGG, Ramilowski2015, SPIKE, Wang, connectomeDB2020, iTALK; PMID 1730778, 16189514]
- Egfr (Epidermal growth factor receptor) acts on [this gene product] [BioGRID, HPRD, PhosphoPoint; PMID 23265944, 12093135]
- Fyn (Tyrosine-protein kinase Fyn) acts on [this gene product] [HPRD, PhosphoPoint, SPIKE; PMID 9573028, 16713569]
- Hbegf (Proheparin-binding EGF-like growth factor) acts on [this gene product] [BioGRID, CellTalkDB, Cellinker, Fantom5, HINT, HPRD, Ramilowski2015, connectomeDB2020, iTALK; PMID 7532176, 33961781]
- Hgf (Hepatocyte growth factor) acts on [this gene product] [CellTalkDB, Cellinker, Fantom5, Ramilowski2015, STRING, connectomeDB2020, iTALK; PMID 10037743, 26181364]
- Lck (Proto-oncogene tyrosine-protein kinase LCK) acts on [this gene product] [HPRD, PhosphoPoint, SPIKE; PMID 8576267, 16189514]
- Mmp14 (Matrix metalloproteinase-14) activates [this gene product] [Cellinker, NetPath, Wang; PMID 11381077, 21385940]
- Mmp7 acts on [this gene product] [CellTalkDB, Cellinker, Fantom5, HPRD, Ramilowski2015, SPIKE, STRING, connectomeDB2020, iTALK; PMID 11825873, 16189514]
- Sele acts on [this gene product] [CellChatDB, CellPhoneDB, HPRD, connectomeDB2020; PMID 26124272, 11402070]
- Vcan acts on [this gene product] [BioGRID, CellTalkDB, Cellinker, Fantom5, HINT, HPRD, ICELLNET, InnateDB, Ramilowski2015, STRING, connectomeDB2020, iTALK; PMID 10950950, 33961781]
- Atr acts on [this gene product] [SPIKE; PMID 18077418]
- Col1a2 (Collagen alpha-2(I) chain) activates [this gene product] [CellChatDB, CellTalkDB, Cellinker, Fantom5, HPRD, Ramilowski2015, Wang, connectomeDB2020, iTALK; PMID 1730778]
- Csk (Tyrosine-protein kinase CSK) acts on [this gene product] [HPRD, PhosphoPoint; PMID 11084024]
- Erbb4 (Receptor tyrosine-protein kinase erbB-4) acts on [this gene product] [HPRD, PhosphoPoint; PMID 11825873]
- Fgf1 (Fibroblast growth factor 1) acts on [this gene product] [CellTalkDB, Fantom5, STRING, connectomeDB2020, iTALK; PMID 29812912]
- Fgf2 (Fibroblast growth factor 2) acts on [this gene product] [CellTalkDB, Cellinker, Fantom5, HPRD, Ramilowski2015, connectomeDB2020, iTALK; PMID 7532176]
- Fn1 (Fibronectin) activates [this gene product] [CellChatDB, CellTalkDB, Cellinker, Fantom5, KEGG, Ramilowski2015, STRING, Wang, connectomeDB2020, iTALK; PMID 1730778]
- Has2 (Hyaluronan synthase 2) activates [this gene product] [CellTalkDB, Fantom5, HPMR, Ramilowski2015, STRING, Wang, connectomeDB2020, iTALK; PMID 1694723]
- Kdr (Vascular endothelial growth factor receptor 2) acts on [this gene product] [Cellinker; PMID 26181364]
- Lpl (Lipoprotein lipase) acts on [this gene product] [CellTalkDB, Fantom5, STRING, iTALK; PMID 32196115]
- Met acts on [this gene product] [Cellinker; PMID 28536399]
- Mif (Macrophage migration inhibitory factor) acts on [this gene product] [CellTalkDB; PMID 30682543]
- Mmp1a (Interstitial collagenase A) acts on [this gene product] [CellTalkDB, Fantom5, HPRD, Ramilowski2015, iTALK; PMID 11381077]
- Mmp1b acts on [this gene product] [CellTalkDB, Fantom5, HPRD, Ramilowski2015, iTALK; PMID 11381077]
- Myc (Myc proto-oncogene protein) inhibits [this gene product] [SPIKE; PMID 17093053]
- Pkm (Pyruvate kinase PKM) acts on [this gene product] [CellTalkDB, Fantom5, STRING, iTALK; PMID 32196115]
- Pkn1 (Serine/threonine-protein kinase N1) acts on [this gene product] [HPRD, PhosphoPoint; PMID 15123640]
- Prg4 activates [this gene product] [CellTalkDB, KEGG; PMID 30157934]
- Prkaca (cAMP-dependent protein kinase catalytic subunit alpha) activates [this gene product] [HPRD, PhosphoSite, SIGNOR, iPTMnet, phosphoELM; PMID 16785995]
- Prkca acts on [this gene product] [HPRD, PhosphoNetworks, PhosphoSite, iPTMnet, phosphoELM; PMID 12032545]
- Psen1 (Presenilin-1) acts on [this gene product] [CellTalkDB, Fantom5, STRING, iTALK; PMID 32196115]
- Siglec15 acts on [this gene product] [CellPhoneDB, ICELLNET; PMID 34328657]
- Tgfbr1 (TGF-beta receptor type-1) activates [this gene product] [BioGRID, Cui2007, HPRD, NetPath, PhosphoPoint, Wang; PMID 12145287]
- Tgfbr2 (TGF-beta receptor type-2) acts on [this gene product] [HPRD, PhosphoPoint; PMID 12145287]
- Timp2 acts on [this gene product] [CellTalkDB; PMID 14871815]
- Timp3 (Metalloproteinase inhibitor 3) acts on [this gene product] [CellTalkDB; PMID 14871815]
- Vim (Vimentin) acts on [this gene product] [CellTalkDB, Fantom5, Ramilowski2015, connectomeDB2020, iTALK, talklr; PMID 22216242]
- Signalling regulators without a cited paper, each activates [this gene product]: Cga [KEGG]; Col11a1, Col3a1, Col5a1, Col5a2, Col5a3, Timp1, Tnf [Wang]; Col2a1, Col4a1, Col4a2, Col4a4, Col4a6, Col6a1, Col6a2, Col6a3, Col6a6, Lama1, Lama2, Lama4, Lama5, Lamb1, Lamb2, Lamb3, Lamc1, Lamc2 [CellChatDB, Wang]; Lamc3 [CellChatDB, KEGG, Wang]
- Signalling regulators without a cited paper, each acts on [this gene product]: Col4a3, Col4a5, Col6a5, Col9a1, Col9a2, Col9a3 [CellChatDB]; Prkcb, Prkcd, Prkce, Prkcg [phosphoELM]; Tyrobp [CellPhoneDB]
- Sp1 induces transcription of [this gene product] [ExTRI, ReMap, RegNetwork, TRED, TRRUST, DoRothEA confidence A; PMID 10976926, 11316768, 12091390, 12943729, 12972613, 15111490, 16943418, 18372343, 18596044, 21193408]
- Egr1 (Early growth response protein 1) induces transcription of [this gene product] [ExTRI, PAZAR, RegNetwork, TFactS, TRED, DoRothEA confidence A; PMID 12670907, 15155664, 15923644, 20357818, 8628295, 8666932, 8773576]
- Ctnnb1 (Catenin beta-1) induces transcription of [this gene product] [TFactS, TRRUST; PMID 10027409, 12782598, 17724465, 18483247]
- Tcf7l2 induces transcription of [this gene product] [ReMap, TFactS, DoRothEA confidence A; PMID 10027409, 12782598, 18483247]
- Hmga1 (High mobility group protein HMG-I/HMG-Y) induces transcription of [this gene product] [ExTRI, GEREDB, NTNU.Curated, TRRUST, DoRothEA confidence D; PMID 10657993, 15901130]
- Notch1 (Neurogenic locus notch homolog protein 1) induces transcription of [this gene product] [GOA, SIGNOR; PMID 10933396, 15107403]
- Satb2 (DNA-binding protein SATB2) induces transcription of [this gene product] [Pavlidis2021; PMID 27784965, 28167342]
- Ar (Androgen receptor) regulates transcription of [this gene product] [HTRIdb; PMID 20610535]
- Ets1 (Protein C-ets-1) induces transcription of [this gene product] [ExTRI, NTNU.Curated, PAZAR, DoRothEA confidence D; PMID 24064218]
- Fos (Protein c-Fos) induces transcription of [this gene product] [ExTRI, NTNU.Curated, PAZAR, ReMap, DoRothEA confidence B; PMID 10657993]
- Foxp3 (Forkhead box protein P3) regulates transcription of [this gene product] [HTRIdb; PMID 20554955]
- Hdac1 (Histone deacetylase 1) represses transcription of [this gene product] [TRRUST; PMID 18372343]
- Ikbkb represses transcription of [this gene product] [TRRUST; PMID 18600306]
- Jun (Transcription factor Jun) induces transcription of [this gene product] [ExTRI, GEREDB, KEGG, NTNU.Curated, RegNetwork, TRED, DoRothEA confidence A; PMID 10657993]
- Klf17 (Krueppel-like factor 17) represses transcription of [this gene product] [ExTRI, NTNU.Curated; PMID 25111898]
- Mycn (N-myc proto-oncogene protein) induces transcription of [this gene product] [GEREDB, TRRUST, DoRothEA confidence D; PMID 19885598]
- Nfkb2 (Nuclear factor NF-kappa-B p100 subunit) induces transcription of [this gene product] [ExTRI, KEGG, ReMap, DoRothEA confidence B; PMID 20357818]
- Pbx1 (Pre-B-cell leukemia transcription factor 1) induces transcription of [this gene product] [Pavlidis2021; PMID 28257976]
- Rela (Transcription factor p65) induces transcription of [this gene product] [ExTRI, KEGG, ReMap, DoRothEA confidence B; PMID 19003818]
- Smarca4 (SWI/SNF-related matrix-associated actin-dependent regulator of chromatin subfamily A member 4) represses transcription of [this gene product] [TRRUST; PMID 14604992]
- Snai2 (Zinc finger protein SNAI2) induces transcription of [this gene product] [SIGNOR, TRRUST, DoRothEA confidence D; PMID 20509143]
- Tcf4 induces transcription of [this gene product] [ReMap, TRRUST, DoRothEA confidence B; PMID 16311123]
- Tfap4 induces transcription of [this gene product] [ExTRI, NTNU.Curated; PMID 23752226]
- Twist1 (Twist-related protein 1) induces transcription of [this gene product] [SIGNOR, TRRUST, DoRothEA confidence D; PMID 17487558]
- Twist2 induces transcription of [this gene product] [SIGNOR, TRRUST, DoRothEA confidence D; PMID 17487558]
- Ybx1 (Y-box-binding protein 1) regulates transcription of [this gene product] [PAZAR; PMID 20332234]
- Zmynd8 represses transcription of [this gene product] [SIGNOR; PMID 27477906]
- Transcription factors without a cited paper, each regulates transcription of [this gene product]: Nfkb1 [ARACNe-GTEx, ENCODE-distal, KEGG, ReMap, DoRothEA confidence B]; Relb [ARACNe-GTEx, KEGG, ReMap, DoRothEA confidence B]; Stat1 [KEGG, PAZAR, ReMap, DoRothEA confidence B]
- Binding partners, no direction known: Ank1 [HPRD, KEGG; PMID 15051494, 7505012]; Cd4 [HPRD, SPIKE; PMID 7539755, 16189514]; [this gene product] [DIP, HINT, HPRD, NetPath; PMID 11994155, 14992719, 25195884, 11825873, 12145287]; Cd74 [HINT, HPRD; PMID 27872288, 29190904, 8343954]; Erbb2 [HINT, KEGG; PMID 17092940]; Erbin [Cui2007, Wang]; Ezr [HINT, HPRD, SPIKE; PMID 12032545, 20711218, 12370738, 16189514]; Igfbp3 [HINT, HPRD; PMID 12127836, 30184438]; Nf2 [HINT, HPRD, SPIKE; PMID 19351837, 12356905, 16189514]; Skp1 [Cui2007, Wang]

Target: Cd44
Identifier: A2APM2